Pathway: Bacterial secretion system - Moraxella bovis
KEGG pathway mboi03070
Organism: Moraxella bovis (Prokaryotes > Bacteria > other Gammaproteobacteria > Moraxella)
Projected from a reference pathway through KEGG orthologs, so not all of it need apply to this organism.
Class: Environmental Information Processing > Membrane transport

Gram-negative bacteria secrete a wide range of proteins whose functions include biogenesis of organelles, such as pilli and flagella, nutrient acquisition, virulence, and efflux of drugs and other toxins. Six distinct secretion systems have been shown to mediate protein export through the inner and outer membranes of Gram-negative bacteria. These pathways are highly conserved throughout the Gram-negative bacterial species. In Gram-positive bacteria, secreted proteins are commonly translocated across the single membrane by the Sec pathway or the two-arginine (Tat) pathway.

Genes:
* DQF64_11570: TolC family protein [K12340]
* DQF64_11575: HlyD family type I secretion periplasmic adaptor subunit [K11003]
* DQF64_11580: type I secretion system permease/ATPase [K11004]
* DQF64_04900: type II/IV secretion system protein [K02454; EC 7.4.2.8]
* secD (DQF64_09450): protein translocase subunit SecD [K03072]
* secF (DQF64_09455): protein translocase subunit SecF [K03074]
* DQF64_10910: preprotein translocase subunit SecE [K03073]
* DQF64_00930: preprotein translocase subunit SecG [K03075]
* DQF64_13430: preprotein translocase subunit SecY [K03076]
* yajC (DQF64_09445): preprotein translocase subunit YajC [K03210]
* DQF64_14395: membrane protein insertase YidC [K03217]
* DQF64_00080: preprotein translocase subunit SecA [K03070; EC 7.4.2.8]
* DQF64_09535: signal recognition particle-docking protein FtsY [K03110]
* DQF64_03595: protein-export chaperone SecB [K03071]
* DQF64_05895: signal recognition particle protein [K03106; EC 3.6.5.4]
* DQF64_00840: Sec-independent protein translocase subunit TatA [K03116]
* DQF64_00845: preprotein translocase subunit TatA [K03117]
* tatC (DQF64_00850): twin-arginine translocase subunit TatC [K03118]
* DQF64_14755: lytic transglycosylase, catalytic [K03194]
* DQF64_14745: type IV secretion system protein VirB3 [K03198]
* DQF64_14735: hypothetical protein [K03200]
* DQF64_14710: hypothetical protein [K03204]
* DQF64_14730: hypothetical protein [K03201]
* DQF64_14715: hypothetical protein [K03203]
* DQF64_14740: conjugal transfer protein [K03199; EC 7.4.2.8]
* DQF64_12250: type VI secretion system tip protein VgrG [K11904]
* DQF64_12265: type VI secretion system tip protein VgrG [K11904]
* DQF64_12280: type VI secretion system tip protein VgrG [K11904]
* DQF64_01565: type VI secretion system tip protein VgrG [K11904]
* DQF64_01590: hypothetical protein [K11904]
* DQF64_12355: type VI secretion system tip protein VgrG [K11904]
* DQF64_12370: hypothetical protein [K11904]
* DQF64_12390: type VI secretion system tip protein VgrG [K11904]
* DQF64_12405: hypothetical protein [K11904]
* DQF64_12420: type VI secretion system tip protein VgrG [K11904]
* DQF64_12285: type VI secretion system tube protein Hcp [K11903]
* DQF64_01560: type VI secretion system tube protein Hcp [K11903]
* tssJ (DQF64_12195): type VI secretion system lipoprotein TssJ [K11906]
* icmF (DQF64_12180): type VI secretion system membrane subunit TssM [K11891]
* tssL (DQF64_12185): type VI secretion system protein TssL [K11892]
* clpV (DQF64_12475): type VI secretion system ATPase TssH [K11907]
